MapMan bin: Vesicle trafficking > endocytic trafficking
Species: Zea mays
Database: MapMan bin assignment (MapMan store resource 537)
Identifier: 22.3
Parent bin: Vesicle trafficking
Child terms with annotated genes: Vesicle trafficking > endocytic trafficking > ESCRT-mediated sorting (72); Vesicle trafficking > endocytic trafficking > ubiquitylated cargo adaptation (20); Vesicle trafficking > endocytic trafficking > endocytic recycling (3); Vesicle trafficking > endocytic trafficking > clathrin-independent machinery (1)

Vesicle trafficking > endocytic trafficking > ESCRT-mediated sorting (72):
LOC100304271, LOC100193992, LOC100272774, Zm00001d035660, Zm00001d048482, LOC100216788, LOC100191296, LOC109943602, LOC103647208, LOC100216894, LOC100272798, LOC103651086, LOC103638323, LOC100284688, LOC100284170, Zm00001d042927, Zm00001d028791, LOC100282251, LOC103636219, Zm00001d004067, LOC100284928, LOC100278158, LOC100191358, Zm00001d011501, LOC100273158,
Zm00001d038935, LOC100272875, Zm00001d052541, LOC100272839, LOC103628194, Zm00001d021258, LOC100279323, LOC103639343, LOC100272449, LOC100272755, LOC542116, LOC100216677, LOC100191382, LOC100383750, Zm00001d049582, Zm00001d025955, LOC103654298, LOC100281033, LOC100273289, LOC103634814, LOC103626769, Zm00001d023448, Zm00001d041559, LOC100277671, LOC100273933,
Zm00001d028738, LOC100284642, LOC100191871, LOC100286131, LOC100216977, Zm00001d035059, LOC103639342, Zm00001d034058, LOC103639341, LOC100284677, Zm00001d034057, LOC103651140, Zm00001d045331, Zm00001d021485, LOC100273036, LOC100283774, Zm00001d037415, LOC100273976, LOC103641204, Zm00001d009730, LOC100272263, LOC100276474

Vesicle trafficking > endocytic trafficking > ubiquitylated cargo adaptation (20):
LOC100191225, LOC100217079, LOC100279184, LOC100281176, LOC100281721, LOC100282255, LOC100282397, LOC100282912, LOC100283490, LOC100284313, LOC100285079, LOC100285221, LOC100286189, LOC100382593, LOC100383198, LOC100501156, LOC103630481, LOC103650155, LOC103651056, Zm00001d027603

Vesicle trafficking > endocytic trafficking > endocytic recycling (3):
- LOC100384394 (uncharacterized LOC100384394)
- LOC100381653 (uncharacterized LOC100381653)
- LOC100272658 (uncharacterized LOC100272658)

Vesicle trafficking > endocytic trafficking > clathrin-independent machinery (1):
LOC103626154
